Organism: Natranaerobius trueperi. Proteins placed by automatic annotation (unreviewed entries).

Sub-pathway: UMP from uracil
Step 1 of 1: uracil phosphoribosyltransferase (EC 2.4.2.9). Genes: upp (CDO51_02195, A0A226C0M5)
  UMP + diphosphate = 5-phospho-alpha-D-ribose 1-diphosphate + uracil [RHEA:13017]

Pathway: UMP biosynthesis via salvage pathway (pyrimidine metabolism) in Natranaerobius trueperi.
